# Phytohormone action > brassinosteroid > conjugation and degradation > brassinosteroid hydroxylase (CYP72B)

Organism: Gossypium hirsutum
Source: MapMan bin assignment (PLAZA 5.0)

Genes assigned to this bin (8):
- Gohir.A05G019200
- Gohir.A06G057900
- Gohir.A07G002400
- Gohir.A08G239600
- Gohir.D05G020200
- Gohir.D06G056200
- Gohir.D07G002700
- Gohir.D08G260200

Identifier: 11.3.3.2
Parent bin: Phytohormone action > brassinosteroid > conjugation and degradation
